EMBL GEMs Salinimicrobium catena CGMCC 1 6101: Murein Biosynthesis
Organism: Salinimicrobium catena CGMCC 1 6101
11 reactions and 5 genes.
The model file names no subsystems; reactions are grouped by the subsystem or pathway that their identifiers have in BiGG, VMH, KEGG or MetaCyc, so a group may be only a fragment of its pathway.

- H2O + Two linked disacharide pentapeptide and tripeptide murein units (uncrosslinked, middle of chain) -> D-Alanine + Two linked disacharide tetrapeptide and tripeptide murein units (uncrosslinked, middle of chain) in the periplasm. Murein D,D-carboxypeptidase (murein5p3p) (periplasm) (EC 3.4.16.4), encoded by WP_093113435.1.
- 2 Undecaprenyl-diphospho-N-acetylmuramoyl-(N-acetylglucosamine)-L-ala-D-glu-meso-2,6-diaminopimeloyl-D-ala-D-ala [cytosol] -> 2 H+ [cytosol] + 2 Undecaprenyl diphosphate [cytosol] + Two linked disacharide pentapeptide murein units (uncrosslinked, middle of chain) [periplasm]. Murein polymerizing transglycosylase, encoded by WP_093111168.1 or WP_093113847.1.
- Two linked disacharide pentapeptide murein units (uncrosslinked, middle of chain) -> D-Alanine + Two disacharide linked murein units, pentapeptide crosslinked tetrapeptide (A2pm->D-ala) (middle of chain) in the periplasm. Murein crosslinking transpeptidase 1A:(A2pm->D-ala) (periplasm), encoded by WP_093111168.1 or WP_093112123.1.
- H2O + Two disacharide linked murein units, pentapeptide crosslinked tetrapeptide (A2pm->D-ala) (middle of chain) -> D-Alanine + Two disacharide linked murein units, tetrapeptide corsslinked tetrapeptide (A2pm->D-ala) (middle of chain) in the periplasm. Murein D,D-carboxypeptidase (murein5px4p) (periplasm) (EC 3.4.16.4), encoded by WP_093113435.1.
- Two linked disacharide pentapeptide murein units (uncrosslinked, middle of chain) -> D-Alanyl-D-alanine + Two disacharide linked murein units, pentapeptide corsslinked tripeptide (A2pm->A2pm) (middle of chain) in the periplasm. Murein crosslinking transpeptidase 1B:(A2pm->A2pm) (periplasm), encoded by WP_093111168.1 or WP_093112123.1.
- H2O + Two disacharide linked murein units, pentapeptide corsslinked tripeptide (A2pm->A2pm) (middle of chain) -> D-Alanyl-D-alanine + Two disacharide linked murein units, tripeptide crosslinked tripeptide (A2pm->A2pm) (middle of chain) in the periplasm. Murein L,D-carboxypeptidase (murein5px3p) (periplasm) (EC 3.4.17.13), no gene assigned.
- H2O + Two linked disacharide pentapeptide murein units (uncrosslinked, middle of chain) -> D-Alanine + Two linked disacharide pentapeptide and tetrapeptide murein units (uncrosslinked, middle of chain) in the periplasm. Murein D,D-carboxypeptidase (murein5p5p) (periplasm) (EC 3.4.16.4), encoded by WP_093113435.1.
- H2O + Two linked disacharide pentapeptide and tetrapeptide murein units (uncrosslinked, middle of chain) -> D-Alanine + Two linked disacharide tetrapeptide murein units (uncrosslinked, middle of chain) in the periplasm. Murein D,D-carboxypeptidase (murein5p4p) (periplasm) (EC 3.4.16.4), encoded by WP_093113435.1.
- Undecaprenyl-diphospho-N-acetylmuramoyl-(N-acetylglucosamine)-L-ala-D-glu-meso-2,6-diaminopimeloyl-D-ala-D-ala [cytosol] + Two linked disacharide pentapeptide murein units (uncrosslinked, middle of chain) [periplasm] -> H+ [cytosol] + Undecaprenyl diphosphate [cytosol] + Three linked disacharide pentapeptide murein units (uncrosslinked, middle of chain) [periplasm]. Murein polymerizing transglycosylase 2 (three linked units), encoded by WP_093111168.1 or WP_093111444.1.
- Three linked disacharide pentapeptide murein units (uncrosslinked, middle of chain) -> 2 D-Alanine + Three disacharide linked murein units (pentapeptide crosslinked tetrapeptide (A2pm->D-ala) tetrapeptide corsslinked tetrapeptide (A2pm->D-ala)) (middle of chain) in the periplasm. Murein crosslinking transpeptidase 1A:(A2pm->D-ala) (periplasm), encoded by WP_093111168.1 or WP_093112123.1.
- H2O + Three disacharide linked murein units (pentapeptide crosslinked tetrapeptide (A2pm->D-ala) tetrapeptide corsslinked tetrapeptide (A2pm->D-ala)) (middle of chain) -> D-Alanine + Three disacharide linked murein units (tetrapeptide crosslinked tetrapeptide (A2pm->D-ala) & tetrapeptide corsslinked tetrapeptide (A2pm->D-ala)) (middle of chain) in the periplasm. Murein D,D-carboxypeptidase (murein5px4px4p) (periplasm) (EC 3.4.16.4), encoded by WP_093113435.1.